Organism: Pan troglodytes

Receptors in cell-cell communication lists:
TRHR: listed by ConnectomeDB2025; inferred from the human pair; PMID 15117874, 2175902, 9794253

Ligand: TRH